# Sesquiterpenoid and triterpenoid biosynthesis - Candidatus Brocadia pituitae
KEGG pathway bpit00909
Organism: Candidatus Brocadia pituitae (Prokaryotes > Bacteria > Planctomycetota > Brocadia)
Derived from the reference map by orthology, which does not show that the pathway is active here.
Class: Metabolism > Metabolism of terpenoids and polyketides

[Reactions]
Squalene <=> Diploptene (R07322, EC 5.4.99.17). Catalysed by squalene-hopene/tetraprenyl-beta-curcumene cyclase: BPIT_03260.
Squalene => Diplopterol. Squalene + H2O <=> Diplopterol (R07323, EC 4.2.1.129). Catalysed by squalene-hopene/tetraprenyl-beta-curcumene cyclase: BPIT_03260.
